GMP biosynthesis via salvage pathway in Suicoccus acidiformans

Class: Purine metabolism. Proteins placed by automatic annotation (unreviewed entries).

Sub-pathway: GMP from guanine
Step 1 of 1: hypoxanthine phosphoribosyltransferase (EC 2.4.2.8). Genes: hpt (CL176_11310, A0A347WN78)
  GMP + diphosphate = guanine + 5-phospho-alpha-D-ribose 1-diphosphate [RHEA:25424]
  IMP + diphosphate = hypoxanthine + 5-phospho-alpha-D-ribose 1-diphosphate [RHEA:17973]
